# Dusp26
Organism: Rattus norvegicus (translated from human by orthology)
Modification: phosphorylation
Protein name: Dual specificity protein phosphatase 26

Substrates and sites (the sources may list a subunit or partner of the modifying enzyme):
1. Tp53: Ser20 [REACH, SIGNOR; PMID 20562916]; Ser39 [REACH, SIGNOR; PMID 20562916, 27764791]